Arginine and proline metabolism in Faecalibacterium longum CLA-AA-H243
Subsystem of 2881271.3 (emmamglass/ProbioticsAndWomensHealth), a genome-scale metabolic model of Faecalibacterium longum CLA-AA-H243. It holds 21 reactions and 22 genes.
The model file names no subsystems; reactions are grouped by the subsystem or pathway that their identifiers have in BiGG, VMH, KEGG or MetaCyc, so a group may be only a fragment of its pathway.
Identifiers like fpr:FP2_28160 are KEGG genes, often of other species, which seem to stand in for this genome's matching genes.

1. 2-N-acetyl-L-ornithine:2-oxoglutarate 5-aminotransferase, EC 2.6.1.11
   2-Oxoglutarate + N-Acetylornithine <-> 2-Acetamido-5-oxopentanoate + L-Glutamate  (cytosol)
   Genes: fpr:FP2_28160

2. Amino-Acid N-Acetyltransferase, EC 2.3.1.1
   Acetyl-CoA + L-Glutamate -> CoA + H+ + N-Acetyl-L-glutamate  (cytosol)
   Genes: ade:Adeh_1022 or vam:C4F17_18980 or fpr:FP2_28130

3. ACETYLGLUTKIN-RXN, EC 2.7.2.8
   N-Acetyl-L-glutamate + ATP <-> n-acetylglutamyl-phosphate + ADP  (cytosol)
   Genes: fpr:FP2_28140

4. N-Acetyl-G-Glutamyl-Phosphate Reductase, Irreversible, Mitochondrial, EC 1.2.1.38
   NADPH + H+ + n-acetylglutamyl-phosphate <-> NADP + Phosphate + 2-Acetamido-5-oxopentanoate  (cytosol)
   Genes: fpr:FP2_28120

5. 2-N-acetyl-L-ornithine:L-glutamate N-acetyltransferase, EC 2.3.1.35
   L-Glutamate + N-Acetylornithine <-> Ornithine + N-Acetyl-L-glutamate  (cytosol)
   Genes: fpr:FP2_28130

6. Carbamoyl-phosphate:L-ornithine carbamoyltransferase, EC 2.1.3.3
   Ornithine + Carbamoylphosphate -> Phosphate + H+ + Citrulline  (cytosol)
   Genes: fpr:FP2_28170 or rgn:RGna_12855 or fpr:FP2_23850

7. Ornithine Decarboxylase, EC 4.1.1.17
   Ornithine + H+ -> Putrescine + CO2  (cytosol)
   Genes: nsh:GXM_10276

8. Acetyl-Coa:Putrescine N-Acetyltransferase, EC 2.3.1.57
   Acetyl-CoA + Putrescine -> N-Acetylputrescine + CoA + H+  (cytosol)
   Genes: hall:LC1Hm_2442

9. ATP-L-glutamate 5-phosphotransferase, EC 2.7.2.11
   ATP + L-Glutamate <-> ADP + L-Glutamyl 5-phosphate  (cytosol)
   Genes: fpr:FP2_20670

10. Glutamate-5-Semialdehyde Dehydrogenase, Glyoxysome, EC 1.2.1.41
   NADPH + L-Glutamyl 5-phosphate + H+ -> NADP + Phosphate + L-Glutamate5-semialdehyde  (cytosol)
   Genes: fpr:FP2_20680

11. L-erythro-4-Hydroxyglutamate:2-oxoglutarate aminotransferase, EC 2.6.1.1, 2.6.1.23
   (2S,4R)-2-amino-4-hydroxypentanedioate + 2-Oxoglutarate <-> (2R)-2-hydroxy-4-oxopentanedioate + L-Glutamate  (cytosol)
   Genes: fpr:FP2_11280

12. 1-pyrroline-5-carboxylate reductase, EC 1.5.1.2
   L-Proline + NADP <-> 1-Pyrroline-5-carboxylate + NADPH + 2 H+  (cytosol)
   Genes: fpr:FP2_20660 or fpla:A4U99_07255

13. 1-pyrroline-5-carboxylate reductase, EC 1.5.1.2
   NAD + L-Proline <-> NADH + 2 H+ + 1-Pyrroline-5-carboxylate  (cytosol)
   Genes: fpr:FP2_20660 or fpla:A4U99_07255

14. HPROa, EC 1.5.1.2
   trans-4-Hydroxy-L-proline + NAD <-> 3-Hydroxy-L-1-pyrroline-5-carboxylate + NADH + 2 H+  (cytosol)
   Genes: fpr:FP2_20660 or fpla:A4U99_07255

15. L-hydroxyproline dehydrogenase (NADP), EC 1.5.1.2
   NADP + trans-4-Hydroxy-L-proline <-> NADPH + 2 H+ + 3-Hydroxy-L-1-pyrroline-5-carboxylate  (cytosol)
   Genes: fpr:FP2_20660 or fpla:A4U99_07255

16. 4-Guanidinobutanamide amidohydrolase, EC 3.5.1.4
   4-Guanidinobutanamide + H2O -> 4-Guanidinobutanoate + NH3  (cytosol)
   Genes: lagg:B0E33_10030

17. Urea-1-carboxylate amidohydrolase, EC 3.5.1.54
   Allophanate + H2O + 3 H+ -> 2 CO2 + 2 NH3  (cytosol)
   Genes: ndp:E2C04_14660

18. carboxyspermidine carboxy-lyase (spermidine-forming), EC 4.1.1.-, 4.1.1.96
   (2S)-2-amino-5-[(3-aminopropyl)amino]pentanoate + H+ -> CO2 + Spermidine  (cytosol)
   Genes: fpr:FP2_18070

19. carboxynorspermidine carboxy-lyase (norspermidine-forming), EC 4.1.1.-, 4.1.1.96
   (2S)-2-amino-4-[(3-aminopropyl)amino]butanoate + H+ -> Bis(3-aminopropyl)amine + CO2  (cytosol)
   Genes: fpr:FP2_18070

20. ARGDC, EC 4.1.1.19
   L-Arginine + H+ <-> Agmatine + CO2  (cytosol)
   Genes: fpr:FP2_04250 or fpr:FP2_18110

21. Agmatinase, EC 3.5.3.11
   H2O + Agmatine -> Urea + Putrescine  (cytosol)
   Genes: fpr:FP2_18090